One subsystem of Flavobacterium_frigidarium_S25_bc21_testmultiplegenomes (TheMEMOLab/SalmonMicrobialGenomeAtlas_SMGA), a genome-scale metabolic model of Flavobacterium frigidarium: 5 reactions and 8 genes.

reaction | equation | compartment | EC | gene rule | PMID
b-galactosidase | H2O + Lactose -> D-Galactose + D-glucose | cytosol | 3.2.1.108, 3.2.1.23 | Flavobacterium_frigidarium_S25_bc21__testmultiplegenomes.RAST.CDS.224 or Flavobacterium_frigidarium_S25_bc21__testmultiplegenomes.RAST.CDS.258 | -
Galactokinase | ATP + D-Galactose -> ADP + D-galactopyranose 1-phosphate + H+ | cytosol | - | Flavobacterium_frigidarium_S25_bc21__testmultiplegenomes.RAST.CDS.245 | -
Galactose-1-Phosphate Uridylyltransferase | D-galactopyranose 1-phosphate + H+ + UTP <-> Diphosphate + UDP-D-galactose(2-) | cytosol | 2.7.7.10, 2.7.7.64 | Flavobacterium_frigidarium_S25_bc21__testmultiplegenomes.RAST.CDS.246 | -
UDPglucose 4-Epimerase | UDPglucose <-> UDP-D-galactose(2-) | cytosol | 5.1.3.2 | Flavobacterium_frigidarium_S25_bc21__testmultiplegenomes.RAST.CDS.1088 or Flavobacterium_frigidarium_S25_bc21__testmultiplegenomes.RAST.CDS.247 or Flavobacterium_frigidarium_S25_bc21__testmultiplegenomes.RAST.CDS.2224 or Flavobacterium_frigidarium_S25_bc21__testmultiplegenomes.RAST.CDS.235 | -
UDPglucose-Hexose-1-Phosphate Uridylyltransferase | D-galactopyranose 1-phosphate + UDPglucose <-> D-Glucose 1-phosphate + UDP-D-galactose(2-) | cytosol | 2.7.7.12 | Flavobacterium_frigidarium_S25_bc21__testmultiplegenomes.RAST.CDS.246 | -

Subsystem: Galactose metabolism